Organism: Oryza sativa Japonica Group
Source: MapMan bin assignment (MapMan store resource 541)

Genes assigned to this bin (1):
- LOC9266475 (transcription initiation factor TFIID subunit 1-like)

MapMan bin: RNA biosynthesis > RNA polymerase II-dependent transcription > transcription co-activation > SAGA complex > SPT recruitment module > component HAF/TAF1
Identifier: 15.3.4.3.3.4
Parent bin: RNA biosynthesis > RNA polymerase II-dependent transcription > transcription co-activation > SAGA complex > SPT recruitment module
